Glutathione metabolism in Aquipseudomonas ullengensis

Class: Sulfur metabolism. Proteins placed by automatic annotation (unreviewed entries).

Member: glutathione gamma-glutamate hydrolase (EC 3.4.19.13); gamma-glutamyltransferase (EC 2.3.2.2). Genes: ggt (H3H51_17905, A0A7W4LPG4)
  glutathione + H2O = L-cysteinylglycine + L-glutamate [RHEA:28807]
  an N-terminal (5-L-glutamyl)-[peptide] + an alpha-amino acid = 5-L-glutamyl amino acid + an N-terminal L-alpha-aminoacyl-[peptide] [RHEA:23904]
  an S-substituted glutathione + H2O = an S-substituted L-cysteinylglycine + L-glutamate [RHEA:59468]
